Carbohydrate-active enzymes of one genome, by CAZy family (locus or protein name [GenBank protein]).
Glycoside Hydrolases (GH) in 9 proteins; GlycosylTransferases (GT) in 14 proteins; Carbohydrate Esterases (CE) in 1 proteins; Carbohydrate-Binding Modules (CBM) in 1 proteins

GH23
  QVL57_04385 [WJW79753.1]
  QVL57_00880 [WJW80151.1]
GH24
  QVL57_01810 [WJW80324.1]
  QVL57_00515 [WJW80085.1]
  QVL57_02740 [WJW80500.1]
GH103
  QVL57_01340 (fragment) [WJW80237.1]
GHnc
  QVL57_01485 [WJW80264.1]
  QVL57_02660 [WJW80484.1]
GT2
  QVL57_04590 [WJW79791.1]
  QVL57_04605 [WJW79794.1]
GT4
  QVL57_04265 [WJW79732.1]
  QVL57_04600 [WJW79793.1]
GT19
  QVL57_05080 (LpxB) [WJW79881.1]
GT20
  QVL57_02145 [WJW80386.1]
GT25
  QVL57_02425 [WJW80440.1]
  QVL57_02430 [WJW80441.1]
GT28
  QVL57_04440 (MurG) [WJW79763.1]
GT30
  QVL57_01945 [WJW80349.1]
GT41
  QVL57_04300 [WJW79739.1]
GT51
  QVL57_00990 [WJW80172.1]
  QVL57_05495 [WJW79955.1]
GT84+GH189
  QVL57_02405 [WJW80436.1]
CE11
  QVL57_04475 (LpxC) (fragment) [WJW79770.1]
CBM50
  QVL57_02580 (LysM) [WJW80469.1]

The entry described above is Bartonella sp. TP.